Organism: Brassica rapa
Source: MapMan bin assignment (PLAZA 5.0)

Genes assigned to this bin (4):
BraA02t07146Z, BraA06t24873Z, BraA07t29241Z, BraA08t34814Z

MapMan bin: Protein homeostasis > ubiquitin-proteasome system > 26S proteasome > 20S core particle > beta-type components > component beta type-3
Identifier: 19.2.5.1.2.3
Parent bin: Protein homeostasis > ubiquitin-proteasome system > 26S proteasome > 20S core particle > beta-type components
